Organism: Muricomes intestini. Proteins placed by automatic annotation (unreviewed entries).

Sub-pathway: IMP from hypoxanthine
Step 1 of 1: hypoxanthine phosphoribosyltransferase (EC 2.4.2.8). Genes: EDD59_11370 (A0A4R3K610)
  GMP + diphosphate = guanine + 5-phospho-alpha-D-ribose 1-diphosphate [RHEA:25424]
  IMP + diphosphate = hypoxanthine + 5-phospho-alpha-D-ribose 1-diphosphate [RHEA:17973]

Pathway: IMP biosynthesis via salvage pathway (purine metabolism) in Muricomes intestini.
